Organism: Pisum sativum
Source: MapMan bin assignment (PLAZA 5.0)

Genes assigned to this bin (1):
- Psat6g204360

MapMan bin: RNA biosynthesis > transcriptional regulation > transcriptional repression > PPD-KIX repressor complex > component PEAPOD
Identifier: 15.5.51.7.1
Parent bin: RNA biosynthesis > transcriptional regulation > transcriptional repression > PPD-KIX repressor complex
